Methylglyoxal degradation in Sandaracinobacteroides saxicola

Class: Secondary metabolite metabolism. Proteins placed by automatic annotation (unreviewed entries).

Sub-pathway: (R)-lactate from methylglyoxal
Step 2 of 2: hydroxyacylglutathione hydrolase (EC 3.1.2.6). Genes: gloB (H3309_16120, A0A7G5IHF9)
  an S-(2-hydroxyacyl)glutathione + H2O = a 2-hydroxy carboxylate + glutathione + H(+) [RHEA:21864]
